AGORA2 Corynebacterium bouchesdurhonense DSM 100846: NAD metabolism
Organism: Corynebacterium bouchesdurhonense DSM 100846
15 reactions and 14 genes.

1. NAD diphosphatase (NADDP), EC 3.6.1.22, 3.6.1.9
   Water + Nicotinamide adenine dinucleotide → AMP + 2 proton + NMN  (cytosol)
   Genes: BN4252_RS09675

2. nicotinamide-nucleotide adenylyltransferase (NMNAT), EC 2.7.7.1, 2.7.7.18
   ATP + proton + NMN → Nicotinamide adenine dinucleotide + Diphosphate  (cytosol)
   Genes: BN4252_RS01585

3. Nicotinamide-D-Ribonucleotide Amidohydrolase (r0527), EC 3.5.1.42
   Water + NMN ⇌ Ammonium + Nicotinate D-ribonucleotide  (cytosol)
   Genes: BN4252_RS02220 or BN4252_RS02275

4. Nicotinate-Nucleotide Adenylyltransferase (NNATr), EC 2.7.7.1, 2.7.7.18
   ATP + proton + Nicotinate D-ribonucleotide → Deamino-NAD+ + Diphosphate  (cytosol)
   Genes: BN4252_RS01585

5. NAD synthase (nh3) (NADS1), EC 6.3.1.5, 6.3.5.1
   ATP + Deamino-NAD+ + Ammonium → AMP + proton + Nicotinamide adenine dinucleotide + Diphosphate  (cytosol)
   Genes: BN4252_RS02045

6. Nicotinate-nucleotide dimethylbenzimidazole phosphoribosyltransferase (NNDMBRT), EC 2.4.2.21
   5,6-Dimethylbenzimidazole + Nicotinate D-ribonucleotide → N1-(5-Phospho-alpha-D-ribosyl)-5,6-dimethylbenzimidazole + proton + Nicotinate  (cytosol)
   Genes: BN4252_RS04495

7. nicotinic acid mononucleotide pyrophosphorylase (NAMNPP), EC 6.3.4.21
   ATP + Water + Nicotinate + 5-Phospho-alpha-D-ribose 1-diphosphate → ADP + Nicotinate D-ribonucleotide + hydrogenphosphate + Diphosphate  (cytosol)
   Genes: BN4252_RS01990

8. Nicotinate D-Ribonucleotide Phosphohydrolase (NT5C), EC 3.1.3.-, 3.1.3.5
   Water + Nicotinate D-ribonucleotide → Nicotinate D-ribonucleoside + hydrogenphosphate  (cytosol)
   Genes: BN4252_RS02730 or (BN4252_RS08245 or BN4252_RS01255)

9. nucleotide phosphatase (NP1_r), EC 2.4.2.1
   proton + Nicotinate + alpha-D-Ribose 1-phosphate ⇌ Nicotinate D-ribonucleoside + hydrogenphosphate  (cytosol)
   Genes: BN4252_RS01870

10. NAPRTase (NAPRT), EC 2.4.2.11
   proton + Nicotinate + 5-Phospho-alpha-D-ribose 1-diphosphate → Nicotinate D-ribonucleotide + Diphosphate  (cytosol)
   Genes: BN4252_RS01990

11. NAD Kinase (NADK), EC 2.7.1.23
   ATP + Nicotinamide adenine dinucleotide → ADP + proton + Nicotinamide adenine dinucleotide phosphate  (cytosol)
   Genes: BN4252_RS03610

12. NAD kinase (dTTP) (NADK2), EC 2.7.1.23
   dTTP + Nicotinamide adenine dinucleotide → dTDP + proton + Nicotinamide adenine dinucleotide phosphate  (cytosol)
   Genes: BN4252_RS03610

13. NADH peroxidase (NPR)
   Hydrogen peroxide + proton + Nicotinamide adenine dinucleotide - reduced → 2 Water + Nicotinamide adenine dinucleotide  (cytosol)
   Genes: BN4252_RS02460

14. Purine-Nucleoside Phosphorylase (PNP), EC 2.4.2.-, 2.4.2.1
   hydrogenphosphate + N-Ribosylnicotinamide ⇌ proton + Nicotinamide + alpha-D-Ribose 1-phosphate  (cytosol)
   Genes: BN4252_RS01870

15. nicotinamidase (NNAM), EC 3.5.1.19
   Water + Nicotinamide → Nicotinate + Ammonium  (cytosol)
   Genes: BN4252_RS01915